Arachidonic acid metabolism in Caldicellulosiruptor kronotskyensis (strain DSM 18902 / VKM B-2412 / 2002)
Subsystem of Path2Models BMID000000141837, a genome-scale metabolic model of Caldicellulosiruptor kronotskyensis (strain DSM 18902 / VKM B-2412 / 2002). It holds 1 reaction and 1 gene.
The model assigns no subsystems; reactions are grouped by the KEGG pathway of their KEGG reaction, so a group may be only a fragment of its pathway. Arrows are two-way because the pipeline did not curate directions.

1. R05055, EC 2.3.2.-, 2.3.2.2, 3.4.13.19, 3.4.14.6
   H2O + leukotriene D4 ⇌ leukotriene E4(1-) + glycine  (intracellular)
   Genes: MetaCyc_GI5C_1611_MONOMER